XMP biosynthesis via salvage pathway in Pseudomonas laurylsulfativorans

Class: Purine metabolism. Proteins placed by automatic annotation (unreviewed entries).

Sub-pathway: XMP from xanthine
Step 1 of 1: xanthine phosphoribosyltransferase (EC 2.4.2.22). Genes: xpt (B0D71_17395, A0A2S3VM27)
  XMP + diphosphate = xanthine + 5-phospho-alpha-D-ribose 1-diphosphate [RHEA:10800]
